free phenylpropanoid acid biosynthesis

Organism: Zea mays B97
Source: MaizeGDB_E2P2_B97 E2P2 pathway table (computationally predicted pathway/genome database)

Reactions in order:
1. H+ + 4-coumarate + NADPH + dioxygen => trans-caffeate + H2O + NADP+ (EC 1.14.14.96; RXN-1103)
   no enzyme is linked to this step in the database
2. S-adenosyl-L-methionine + trans-caffeate => H+ + ferulate + S-adenosyl-L-homocysteine (EC 2.1.1.68; RXN-1104)
   enzyme: caffeate O-methyltransferase, encoded by Zm00018ab178510
3. H+ + ferulate + NADPH + dioxygen => 5-hydroxyferulate + H2O + NADP+ (EC 1.14.14; RXN-1121)
   no enzyme is linked to this step in the database
4. S-adenosyl-L-methionine + 5-hydroxyferulate => H+ + sinapate + S-adenosyl-L-homocysteine (EC 2.1.1.68; RXN-3422)
   no enzyme is linked to this step in the database

Genes (1): Zm00018ab178510

Identifier: PWY-2181
Pathway class: Cinnamate Biosynthesis
Linked pathways: sinapate -> sinapate ester biosynthesis; trans-cinnamate -> phenylpropanoid biosynthesis -> phenylpropanoid biosynthesis, initial reactions; 4-coumarate -> phenylpropanoid biosynthesis, initial reactions -> flavonoid biosynthesis
Evidence in the reference record: experimental
References: PMID 15725058, 15472080, 14729911

Summary (from the reference record of this pathway):
The pathway depicted here is believed of less significance in planta. The formation of hydroxycinnamic acids, at least ferulic acid and sinapic acid has been demonstrated not to occur via the free phenylpropanoid acids (this pathway) but via the metabolic sequence described in the ferulate amd sinapate biosynthesis (ferulate and sinapate biosynthesis). However, the existence of this pathway cannot entirely ruled out since mutants defective in the key enzyme presumably generating ferulic acid and sinapic acid [PMID 14729911] still possess small amounts of corresponding hydroxycinnamic acid esters. The free phenylpropanoid acid biosynthesis pathway generates simple hydroxycinnamic acids, containing the characteristic C6C3 phenylpropane skeleton, as found in cinnamic acids (cinnamic acid, caffeic acid, sinapic acid) and their descendants in the lignin biosynthetic route, coumaryl alcohol, coniferyl alcohol, and sinapyl alcohol. Moreover, the phenylpropanoid pathway is the origin of more complex secondary compounds such as flavonoids, isoflavonoids and stilbenes, formed by condensation with phenylpropanoids and malonyl coenzyme A. More compound classes derived from phenylpropanoids include sinapate esters, condendsed tannins, anthocyanins, coumarins, and benzoic acids. Some phenylpropanoids such as lignins, hydroxycinnamic acids and flavonoids are ubiquitous distributed in higher plants whereas other classes, like the isoflavonoids and stilbenes have a more restricted distribution within the plant kingdom. The functions of phenylpropanoid vary as much as their structural composition. Phenylpropanoids serve as pigments, phytoalexins, phytoanticipins, UV protectants and signal molecules between plant and microbes, they can polymerize and fulfill functions of cell wall stability, provide structures for evapotranspiration (lignin) and protect plants against loss of water (cutin, suberin). It has been argued for a long time that the enzymes of the phenylpropanoid pathway are organized in one or more enzyme complexes. Phenylpropanoid metabolism is largly unique to plants, and although quite complex one of the best-studied pathways in plants. There is now evidence for the coordinated expression of genes and enzymes, channeling intermediates into a controlled metabolic flux which triggers the subsequent pathways in a concerted manner [PMID 15725058]. Dixon's group [PMID 15472080] could demonstrate the existence of a multi-enzyme complex for the coordinated action of phenylalanine ammonia lyase (PAL) and cinnamte-4-hydroxylase (C4H) controlling the flux of intermediates in the phenylpropanoid biosynthesis.
